Proteasomal Pup-dependent pathway in Pseudonocardia bannensis

Class: Protein degradation. Proteins placed by automatic annotation (unreviewed entries).

Other members. Genes: prcB (HF519_04215, A0A848DDV8), pup (HF519_04210, A0A848DDW9), prcA (HF519_04220, A0A848DDZ4), pafA (HF519_04285, A0A848DDZ5)
